Pathway: Ribosome biogenesis in eukaryotes - Schistocerca gregaria (desert locust) (part 4 of 8)
KEGG pathway sgre03008
Organism: Schistocerca gregaria (desert locust) (Eukaryotes > Animals > Insects > other Insecta)
Projected from a reference pathway through KEGG orthologs, so not all of it need apply to this organism.

## Genes
* 126330030: small subunit 18S ribosomal RNA [K01979]
* 126330034: small subunit 18S ribosomal RNA [K01979]
* 126330035: small subunit 18S ribosomal RNA [K01979]
* 126330036: small subunit 18S ribosomal RNA [K01979]
* 126330037: small subunit 18S ribosomal RNA [K01979]
* 126330038: small subunit 18S ribosomal RNA [K01979]
* 126330040: small subunit 18S ribosomal RNA [K01979]
* 126330084: small subunit 18S ribosomal RNA [K01979]
* 126330085: small subunit 18S ribosomal RNA [K01979]
* 126330088: small subunit 18S ribosomal RNA [K01979]
* 126330095: small subunit 18S ribosomal RNA [K01979]
* 126330096: small subunit 18S ribosomal RNA [K01979]
* 126330102: small subunit 18S ribosomal RNA [K01979]
* 126330103: small subunit 18S ribosomal RNA [K01979]
* 126330111: small subunit 18S ribosomal RNA [K01979]
* 126330112: small subunit 18S ribosomal RNA [K01979]
* 126330113: small subunit 18S ribosomal RNA [K01979]
* 126330114: small subunit 18S ribosomal RNA [K01979]
* 126330115: small subunit 18S ribosomal RNA [K01979]
* 126330117: small subunit 18S ribosomal RNA [K01979]
* 126330118: small subunit 18S ribosomal RNA [K01979]
* 126330119: small subunit 18S ribosomal RNA [K01979]
* 126330120: small subunit 18S ribosomal RNA [K01979]
* 126330141: small subunit 18S ribosomal RNA [K01979]
* 126330142: small subunit 18S ribosomal RNA [K01979]
* 126330162: small subunit 18S ribosomal RNA [K01979]
* 126330163: small subunit 18S ribosomal RNA [K01979]
* 126330164: small subunit 18S ribosomal RNA [K01979]
* 126330165: small subunit 18S ribosomal RNA [K01979]
* 126330166: small subunit 18S ribosomal RNA [K01979]
* 126330167: small subunit 18S ribosomal RNA [K01979]
* 126330170: small subunit 18S ribosomal RNA [K01979]
* 126330171: small subunit 18S ribosomal RNA [K01979]
* 126330172: small subunit 18S ribosomal RNA [K01979]
* 126330187: small subunit 18S ribosomal RNA [K01979]
* 126330188: small subunit 18S ribosomal RNA [K01979]
* 126330189: small subunit 18S ribosomal RNA [K01979]
* 126330197: small subunit 18S ribosomal RNA [K01979]
* 126330201: small subunit 18S ribosomal RNA [K01979]
* 126330202: small subunit 18S ribosomal RNA [K01979]
* 126330211: small subunit 18S ribosomal RNA [K01979]
* 126330212: small subunit 18S ribosomal RNA [K01979]
* 126330216: small subunit 18S ribosomal RNA [K01979]
* 126330219: small subunit 18S ribosomal RNA [K01979]
* 126330227: small subunit 18S ribosomal RNA [K01979]
* 126330228: small subunit 18S ribosomal RNA [K01979]
* 126330395: small subunit 18S ribosomal RNA [K01979]
* 126330396: small subunit 18S ribosomal RNA [K01979]
* 126330397: small subunit 18S ribosomal RNA [K01979]
* 126330399: small subunit 18S ribosomal RNA [K01979]
* 126330400: small subunit 18S ribosomal RNA [K01979]
* 126330401: small subunit 18S ribosomal RNA [K01979]
* 126330409: small subunit 18S ribosomal RNA [K01979]
* 126330413: small subunit 18S ribosomal RNA [K01979]
* 126330414: small subunit 18S ribosomal RNA [K01979]
* 126330418: small subunit 18S ribosomal RNA [K01979]
* 126330419: small subunit 18S ribosomal RNA [K01979]
* 126330422: small subunit 18S ribosomal RNA [K01979]
* 126330423: small subunit 18S ribosomal RNA [K01979]
* 126330424: small subunit 18S ribosomal RNA [K01979]
* 126330435: small subunit 18S ribosomal RNA [K01979]
* 126330436: small subunit 18S ribosomal RNA [K01979]
* 126330437: small subunit 18S ribosomal RNA [K01979]
* 126330438: small subunit 18S ribosomal RNA [K01979]
* 126330439: small subunit 18S ribosomal RNA [K01979]
* 126330456: small subunit 18S ribosomal RNA [K01979]
* 126330457: small subunit 18S ribosomal RNA [K01979]
* 126330465: small subunit 18S ribosomal RNA [K01979]
* 126330466: small subunit 18S ribosomal RNA [K01979]
* 126330471: small subunit 18S ribosomal RNA [K01979]
* 126330472: small subunit 18S ribosomal RNA [K01979]
* 126330473: small subunit 18S ribosomal RNA [K01979]
* 126330474: small subunit 18S ribosomal RNA [K01979]
* 126330475: small subunit 18S ribosomal RNA [K01979]
* 126330476: small subunit 18S ribosomal RNA [K01979]
* 126330477: small subunit 18S ribosomal RNA [K01979]
* 126330509: small subunit 18S ribosomal RNA [K01979]
* 126330510: small subunit 18S ribosomal RNA [K01979]
* 126330511: small subunit 18S ribosomal RNA [K01979]
* 126330519: small subunit 18S ribosomal RNA [K01979]
* 126330521: small subunit 18S ribosomal RNA [K01979]
* 126330522: small subunit 18S ribosomal RNA [K01979]
* 126330523: small subunit 18S ribosomal RNA [K01979]
* 126330535: small subunit 18S ribosomal RNA [K01979]
* 126330539: small subunit 18S ribosomal RNA [K01979]
* 126330540: small subunit 18S ribosomal RNA [K01979]
* 126330589: small subunit 18S ribosomal RNA [K01979]
* 126330593: small subunit 18S ribosomal RNA [K01979]
* 126330600: small subunit 18S ribosomal RNA [K01979]
* 126330601: small subunit 18S ribosomal RNA [K01979]
* 126330605: small subunit 18S ribosomal RNA [K01979]
* 126330606: small subunit 18S ribosomal RNA [K01979]
* 126330619: small subunit 18S ribosomal RNA [K01979]
* 126330620: small subunit 18S ribosomal RNA [K01979]
* 126330627: small subunit 18S ribosomal RNA [K01979]
* 126330628: small subunit 18S ribosomal RNA [K01979]
* 126330631: small subunit 18S ribosomal RNA [K01979]
* 126330632: small subunit 18S ribosomal RNA [K01979]
* 126330633: small subunit 18S ribosomal RNA [K01979]
* 126330642: small subunit 18S ribosomal RNA [K01979]
* 126330645: small subunit 18S ribosomal RNA [K01979]
* 126330646: small subunit 18S ribosomal RNA [K01979]
* 126330650: small subunit 18S ribosomal RNA [K01979]
* 126330651: small subunit 18S ribosomal RNA [K01979]
* 126330654: small subunit 18S ribosomal RNA [K01979]
* 126330660: small subunit 18S ribosomal RNA [K01979]
* 126330661: small subunit 18S ribosomal RNA [K01979]
* 126330662: small subunit 18S ribosomal RNA [K01979]
* 126330663: small subunit 18S ribosomal RNA [K01979]
* 126330664: small subunit 18S ribosomal RNA [K01979]
* 126330665: small subunit 18S ribosomal RNA [K01979]
* 126330666: small subunit 18S ribosomal RNA [K01979]
* 126330683: small subunit 18S ribosomal RNA [K01979]
* 126330684: small subunit 18S ribosomal RNA [K01979]
* 126330685: small subunit 18S ribosomal RNA [K01979]
* 126330687: small subunit 18S ribosomal RNA [K01979]
* 126330688: small subunit 18S ribosomal RNA [K01979]
* 126330689: small subunit 18S ribosomal RNA [K01979]
* 126330690: small subunit 18S ribosomal RNA [K01979]
* 126330708: small subunit 18S ribosomal RNA [K01979]
* 126330712: small subunit 18S ribosomal RNA [K01979]
* 126330713: small subunit 18S ribosomal RNA [K01979]
* 126330721: small subunit 18S ribosomal RNA [K01979]
* 126330724: small subunit 18S ribosomal RNA [K01979]
* 126330731: small subunit 18S ribosomal RNA [K01979]
* 126330733: small subunit 18S ribosomal RNA [K01979]
* 126330737: small subunit 18S ribosomal RNA [K01979]
* 126330738: small subunit 18S ribosomal RNA [K01979]
* 126330741: small subunit 18S ribosomal RNA [K01979]
* 126330744: small subunit 18S ribosomal RNA [K01979]
* 126330750: small subunit 18S ribosomal RNA [K01979]
* 126330751: small subunit 18S ribosomal RNA [K01979]
* 126330755: small subunit 18S ribosomal RNA [K01979]
* 126330756: small subunit 18S ribosomal RNA [K01979]
* 126330759: small subunit 18S ribosomal RNA [K01979]
* 126330764: small subunit 18S ribosomal RNA [K01979]
* 126330765: small subunit 18S ribosomal RNA [K01979]
* 126330769: small subunit 18S ribosomal RNA [K01979]
* 126330770: small subunit 18S ribosomal RNA [K01979]
* 126330773: small subunit 18S ribosomal RNA [K01979]
* 126330774: small subunit 18S ribosomal RNA [K01979]
* 126330775: small subunit 18S ribosomal RNA [K01979]
* 126330783: small subunit 18S ribosomal RNA [K01979]
* 126330787: small subunit 18S ribosomal RNA [K01979]
* 126330794: small subunit 18S ribosomal RNA [K01979]
* 126330795: small subunit 18S ribosomal RNA [K01979]
* 126330822: small subunit 18S ribosomal RNA [K01979]
* 126330823: small subunit 18S ribosomal RNA [K01979]
* 126330861: small subunit 18S ribosomal RNA [K01979]
* 126331572: small subunit 18S ribosomal RNA [K01979]
* 126331578: small subunit 18S ribosomal RNA [K01979]
* 126331579: small subunit 18S ribosomal RNA [K01979]
* 126331617: small subunit 18S ribosomal RNA [K01979]
* 126331619: small subunit 18S ribosomal RNA [K01979]
* 126331625: small subunit 18S ribosomal RNA [K01979]
* 126331626: small subunit 18S ribosomal RNA [K01979]
* 126331634: small subunit 18S ribosomal RNA [K01979]
* 126331635: small subunit 18S ribosomal RNA [K01979]
* 126331639: small subunit 18S ribosomal RNA [K01979]
* 126331640: small subunit 18S ribosomal RNA [K01979]
* 126331645: small subunit 18S ribosomal RNA [K01979]
* 126331646: small subunit 18S ribosomal RNA [K01979]
* 126331651: small subunit 18S ribosomal RNA [K01979]
* 126331652: small subunit 18S ribosomal RNA [K01979]
* 126331657: small subunit 18S ribosomal RNA [K01979]
* 126331658: small subunit 18S ribosomal RNA [K01979]
* 126331662: small subunit 18S ribosomal RNA [K01979]
* 126331663: small subunit 18S ribosomal RNA [K01979]
* 126331664: small subunit 18S ribosomal RNA [K01979]
* 126331665: small subunit 18S ribosomal RNA [K01979]
* 126331679: small subunit 18S ribosomal RNA [K01979]
* 126331680: small subunit 18S ribosomal RNA [K01979]
* 126331687: small subunit 18S ribosomal RNA [K01979]
* 126331688: small subunit 18S ribosomal RNA [K01979]
* 126331784: small subunit 18S ribosomal RNA [K01979]
* 126331793: small subunit 18S ribosomal RNA [K01979]
* 126331794: small subunit 18S ribosomal RNA [K01979]
* 126331799: small subunit 18S ribosomal RNA [K01979]
* 126331800: small subunit 18S ribosomal RNA [K01979]
* 126331802: small subunit 18S ribosomal RNA [K01979]
* 126331803: small subunit 18S ribosomal RNA [K01979]
* 126331804: small subunit 18S ribosomal RNA [K01979]
* 126331813: small subunit 18S ribosomal RNA [K01979]
* 126331817: small subunit 18S ribosomal RNA [K01979]
* 126331818: small subunit 18S ribosomal RNA [K01979]
* 126331822: small subunit 18S ribosomal RNA [K01979]
* 126331828: small subunit 18S ribosomal RNA [K01979]
* 126331829: small subunit 18S ribosomal RNA [K01979]
* 126331834: small subunit 18S ribosomal RNA [K01979]
* 126331835: small subunit 18S ribosomal RNA [K01979]
* 126331838: small subunit 18S ribosomal RNA [K01979]
* 126331844: small subunit 18S ribosomal RNA [K01979]
* 126331845: small subunit 18S ribosomal RNA [K01979]
* 126331850: small subunit 18S ribosomal RNA [K01979]
* 126331851: small subunit 18S ribosomal RNA [K01979]
* 126331853: small subunit 18S ribosomal RNA [K01979]
* 126331854: small subunit 18S ribosomal RNA [K01979]
* 126331857: small subunit 18S ribosomal RNA [K01979]
* 126331864: small subunit 18S ribosomal RNA [K01979]
* 126331865: small subunit 18S ribosomal RNA [K01979]
* 126331867: small subunit 18S ribosomal RNA [K01979]
* 126331873: small subunit 18S ribosomal RNA [K01979]
* 126331874: small subunit 18S ribosomal RNA [K01979]
* 126331877: small subunit 18S ribosomal RNA [K01979]
* 126331878: small subunit 18S ribosomal RNA [K01979]
* 126331879: small subunit 18S ribosomal RNA [K01979]
* 126331880: small subunit 18S ribosomal RNA [K01979]
* 126331881: small subunit 18S ribosomal RNA [K01979]
* 126332157: small subunit 18S ribosomal RNA [K01979]
* 126332164: small subunit 18S ribosomal RNA [K01979]
* 126332165: small subunit 18S ribosomal RNA [K01979]
* 126332171: small subunit 18S ribosomal RNA [K01979]
* 126332172: small subunit 18S ribosomal RNA [K01979]
* 126332173: small subunit 18S ribosomal RNA [K01979]
* 126332175: small subunit 18S ribosomal RNA [K01979]
* 126332188: small subunit 18S ribosomal RNA [K01979]
* 126332195: small subunit 18S ribosomal RNA [K01979]
* 126332196: small subunit 18S ribosomal RNA [K01979]
* 126332200: small subunit 18S ribosomal RNA [K01979]
* 126332201: small subunit 18S ribosomal RNA [K01979]
* 126332325: small subunit 18S ribosomal RNA [K01979]
* 126332326: small subunit 18S ribosomal RNA [K01979]
* 126332327: small subunit 18S ribosomal RNA [K01979]
* 126332328: small subunit 18S ribosomal RNA [K01979]
* 126332329: small subunit 18S ribosomal RNA [K01979]
* 126332330: small subunit 18S ribosomal RNA [K01979]
* 126332331: small subunit 18S ribosomal RNA [K01979]
* 126332346: small subunit 18S ribosomal RNA [K01979]
* 126332350: small subunit 18S ribosomal RNA [K01979]
* 126332356: small subunit 18S ribosomal RNA [K01979]
* 126332357: small subunit 18S ribosomal RNA [K01979]
* 126332362: small subunit 18S ribosomal RNA [K01979]
* 126332363: small subunit 18S ribosomal RNA [K01979]
* 126332366: small subunit 18S ribosomal RNA [K01979]
* 126332367: small subunit 18S ribosomal RNA [K01979]
* 126332371: small subunit 18S ribosomal RNA [K01979]
* 126332372: small subunit 18S ribosomal RNA [K01979]
* 126332373: small subunit 18S ribosomal RNA [K01979]
* 126332374: small subunit 18S ribosomal RNA [K01979]
* 126332419: small subunit 18S ribosomal RNA [K01979]
* 126332420: small subunit 18S ribosomal RNA [K01979]
* 126332468: small subunit 18S ribosomal RNA [K01979]
* 126332469: small subunit 18S ribosomal RNA [K01979]
* 126332470: small subunit 18S ribosomal RNA [K01979]
* 126332480: small subunit 18S ribosomal RNA [K01979]
* 126332486: small subunit 18S ribosomal RNA [K01979]
* 126332487: small subunit 18S ribosomal RNA [K01979]
* 126332493: small subunit 18S ribosomal RNA [K01979]
* 126332494: small subunit 18S ribosomal RNA [K01979]
* 126332500: small subunit 18S ribosomal RNA [K01979]
* 126332501: small subunit 18S ribosomal RNA [K01979]
* 126332505: small subunit 18S ribosomal RNA [K01979]
* 126332520: small subunit 18S ribosomal RNA [K01979]
* 126332521: small subunit 18S ribosomal RNA [K01979]
* 126332522: small subunit 18S ribosomal RNA [K01979]
* 126332531: small subunit 18S ribosomal RNA [K01979]
* 126332533: small subunit 18S ribosomal RNA [K01979]
* 126332534: small subunit 18S ribosomal RNA [K01979]
* 126332535: small subunit 18S ribosomal RNA [K01979]
* 126332542: small subunit 18S ribosomal RNA [K01979]
* 126332604: small subunit 18S ribosomal RNA [K01979]
* 126332605: small subunit 18S ribosomal RNA [K01979]
* 126332606: small subunit 18S ribosomal RNA [K01979]
* 126332607: small subunit 18S ribosomal RNA [K01979]
* 126332621: small subunit 18S ribosomal RNA [K01979]
* 126332622: small subunit 18S ribosomal RNA [K01979]
* 126332625: small subunit 18S ribosomal RNA [K01979]
* 126332631: small subunit 18S ribosomal RNA [K01979]
* 126332632: small subunit 18S ribosomal RNA [K01979]
* 126332635: small subunit 18S ribosomal RNA [K01979]
* 126332641: small subunit 18S ribosomal RNA [K01979]
* 126332642: small subunit 18S ribosomal RNA [K01979]
* 126332644: small subunit 18S ribosomal RNA [K01979]
* 126332645: small subunit 18S ribosomal RNA [K01979]
* 126332646: small subunit 18S ribosomal RNA [K01979]
* 126332655: small subunit 18S ribosomal RNA [K01979]
* 126332661: small subunit 18S ribosomal RNA [K01979]
* 126332662: small subunit 18S ribosomal RNA [K01979]
* 126332663: small subunit 18S ribosomal RNA [K01979]
* 126332667: small subunit 18S ribosomal RNA [K01979]
* 126332668: small subunit 18S ribosomal RNA [K01979]
* 126332669: small subunit 18S ribosomal RNA [K01979]
* 126332670: small subunit 18S ribosomal RNA [K01979]
* 126332671: small subunit 18S ribosomal RNA [K01979]
* 126332672: small subunit 18S ribosomal RNA [K01979]
* 126332688: small subunit 18S ribosomal RNA [K01979]
* 126332689: small subunit 18S ribosomal RNA [K01979]
* 126332691: small subunit 18S ribosomal RNA [K01979]
* 126332699: small subunit 18S ribosomal RNA [K01979]
* 126332700: small subunit 18S ribosomal RNA [K01979]
* 126332702: small subunit 18S ribosomal RNA [K01979]
* 126332707: small subunit 18S ribosomal RNA [K01979]
* 126332708: small subunit 18S ribosomal RNA [K01979]
* 126332711: small subunit 18S ribosomal RNA [K01979]
* 126332712: small subunit 18S ribosomal RNA [K01979]
* 126332752: small subunit 18S ribosomal RNA [K01979]
* 126332753: small subunit 18S ribosomal RNA [K01979]
* 126332771: small subunit 18S ribosomal RNA [K01979]
* 126332773: small subunit 18S ribosomal RNA [K01979]
* 126332778: small subunit 18S ribosomal RNA [K01979]
* 126332779: small subunit 18S ribosomal RNA [K01979]
* 126332802: small subunit 18S ribosomal RNA [K01979]
* 126332803: small subunit 18S ribosomal RNA [K01979]
* 126332810: small subunit 18S ribosomal RNA [K01979]
* 126332815: small subunit 18S ribosomal RNA [K01979]
* 126332817: small subunit 18S ribosomal RNA [K01979]
* 126332818: small subunit 18S ribosomal RNA [K01979]
* 126332820: small subunit 18S ribosomal RNA [K01979]
* 126332826: small subunit 18S ribosomal RNA [K01979]
* 126332827: small subunit 18S ribosomal RNA [K01979]
* 126332831: small subunit 18S ribosomal RNA [K01979]
* 126332832: small subunit 18S ribosomal RNA [K01979]
* 126332860: small subunit 18S ribosomal RNA [K01979]
* 126332861: small subunit 18S ribosomal RNA [K01979]
* 126332864: small subunit 18S ribosomal RNA [K01979]
* 126332865: small subunit 18S ribosomal RNA [K01979]
* 126332866: small subunit 18S ribosomal RNA [K01979]
* 126332875: small subunit 18S ribosomal RNA [K01979]
* 126332878: small subunit 18S ribosomal RNA [K01979]
* 126332879: small subunit 18S ribosomal RNA [K01979]
* 126332885: small subunit 18S ribosomal RNA [K01979]
* 126332888: small subunit 18S ribosomal RNA [K01979]
* 126332890: small subunit 18S ribosomal RNA [K01979]
* 126332893: small subunit 18S ribosomal RNA [K01979]
* 126332981: small subunit 18S ribosomal RNA [K01979]
* 126332982: small subunit 18S ribosomal RNA [K01979]
* 126332983: small subunit 18S ribosomal RNA [K01979]
* 126332992: small subunit 18S ribosomal RNA [K01979]
* 126332996: small subunit 18S ribosomal RNA [K01979]
* 126332997: small subunit 18S ribosomal RNA [K01979]
* 126333003: small subunit 18S ribosomal RNA [K01979]
* 126333004: small subunit 18S ribosomal RNA [K01979]
* 126333011: small subunit 18S ribosomal RNA [K01979]
* 126333015: small subunit 18S ribosomal RNA [K01979]
* 126333016: small subunit 18S ribosomal RNA [K01979]
* 126333017: small subunit 18S ribosomal RNA [K01979]
* 126333018: small subunit 18S ribosomal RNA [K01979]
* 126333019: small subunit 18S ribosomal RNA [K01979]
* 126333028: small subunit 18S ribosomal RNA [K01979]
* 126333033: small subunit 18S ribosomal RNA [K01979]
* 126333034: small subunit 18S ribosomal RNA [K01979]
* 126333036: small subunit 18S ribosomal RNA [K01979]
* 126333044: small subunit 18S ribosomal RNA [K01979]
* 126333045: small subunit 18S ribosomal RNA [K01979]
* 126333048: small subunit 18S ribosomal RNA [K01979]
* 126333054: small subunit 18S ribosomal RNA [K01979]
* 126333055: small subunit 18S ribosomal RNA [K01979]
* 126333256: small subunit 18S ribosomal RNA [K01979]
* 126333257: small subunit 18S ribosomal RNA [K01979]
* 126333258: small subunit 18S ribosomal RNA [K01979]
* 126333266: small subunit 18S ribosomal RNA [K01979]
* 126333326: small subunit 18S ribosomal RNA [K01979]
* 126333327: small subunit 18S ribosomal RNA [K01979]
* 126333356: small subunit 18S ribosomal RNA [K01979]
* 126333362: small subunit 18S ribosomal RNA [K01979]
* 126333364: small subunit 18S ribosomal RNA [K01979]
* 126333366: small subunit 18S ribosomal RNA [K01979]
* 126333371: small subunit 18S ribosomal RNA [K01979]
* 126333377: small subunit 18S ribosomal RNA [K01979]
* 126333378: small subunit 18S ribosomal RNA [K01979]
* 126333383: small subunit 18S ribosomal RNA [K01979]
* 126333384: small subunit 18S ribosomal RNA [K01979]
* 126333387: small subunit 18S ribosomal RNA [K01979]
* 126333392: small subunit 18S ribosomal RNA [K01979]
* 126333393: small subunit 18S ribosomal RNA [K01979]
* 126333399: small subunit 18S ribosomal RNA [K01979]
* 126333400: small subunit 18S ribosomal RNA [K01979]
* 126333403: small subunit 18S ribosomal RNA [K01979]
* 126333404: small subunit 18S ribosomal RNA [K01979]
* 126333405: small subunit 18S ribosomal RNA [K01979]
* 126333406: small subunit 18S ribosomal RNA [K01979]
* 126333407: small subunit 18S ribosomal RNA [K01979]
* 126333409: small subunit 18S ribosomal RNA [K01979]
* 126333425: small subunit 18S ribosomal RNA [K01979]
* 126333426: small subunit 18S ribosomal RNA [K01979]
* 126333428: small subunit 18S ribosomal RNA [K01979]
* 126333429: small subunit 18S ribosomal RNA [K01979]
* 126333430: small subunit 18S ribosomal RNA [K01979]
* 126333431: small subunit 18S ribosomal RNA [K01979]
* 126333443: small subunit 18S ribosomal RNA [K01979]
* 126333444: small subunit 18S ribosomal RNA [K01979]
* 126333451: small subunit 18S ribosomal RNA [K01979]
* 126333455: small subunit 18S ribosomal RNA [K01979]
* 126333457: small subunit 18S ribosomal RNA [K01979]
* 126333463: small subunit 18S ribosomal RNA [K01979]
* 126333464: small subunit 18S ribosomal RNA [K01979]
* 126333468: small subunit 18S ribosomal RNA [K01979]
* 126333473: small subunit 18S ribosomal RNA [K01979]
* 126333474: small subunit 18S ribosomal RNA [K01979]
* 126333478: small subunit 18S ribosomal RNA [K01979]
* 126333479: small subunit 18S ribosomal RNA [K01979]
* 126333485: small subunit 18S ribosomal RNA [K01979]
* 126333488: small subunit 18S ribosomal RNA [K01979]
* 126333489: small subunit 18S ribosomal RNA [K01979]
* 126333490: small subunit 18S ribosomal RNA [K01979]
* 126333498: small subunit 18S ribosomal RNA [K01979]
* 126333504: small subunit 18S ribosomal RNA [K01979]
* 126333505: small subunit 18S ribosomal RNA [K01979]
* 126333578: small subunit 18S ribosomal RNA [K01979]
* 126333579: small subunit 18S ribosomal RNA [K01979]
* 126333582: small subunit 18S ribosomal RNA [K01979]
* 126333588: small subunit 18S ribosomal RNA [K01979]
* 126333589: small subunit 18S ribosomal RNA [K01979]
* 126333617: small subunit 18S ribosomal RNA [K01979]
* 126333618: small subunit 18S ribosomal RNA [K01979]
* 126333621: small subunit 18S ribosomal RNA [K01979]
* 126333622: small subunit 18S ribosomal RNA [K01979]
* 126333623: small subunit 18S ribosomal RNA [K01979]
* 126333630: small subunit 18S ribosomal RNA [K01979]
* 126333632: small subunit 18S ribosomal RNA [K01979]
* 126333638: small subunit 18S ribosomal RNA [K01979]
* 126333639: small subunit 18S ribosomal RNA [K01979]
* 126333643: small subunit 18S ribosomal RNA [K01979]
* 126333644: small subunit 18S ribosomal RNA [K01979]
* 126333649: small subunit 18S ribosomal RNA [K01979]
* 126333650: small subunit 18S ribosomal RNA [K01979]
* 126333653: small subunit 18S ribosomal RNA [K01979]
* 126333659: small subunit 18S ribosomal RNA [K01979]
* 126333660: small subunit 18S ribosomal RNA [K01979]
* 126333661: small subunit 18S ribosomal RNA [K01979]
* 126333665: small subunit 18S ribosomal RNA [K01979]
* 126333666: small subunit 18S ribosomal RNA [K01979]
* 126333671: small subunit 18S ribosomal RNA [K01979]
* 126333673: small subunit 18S ribosomal RNA [K01979]
* 126333777: small subunit 18S ribosomal RNA [K01979]
* 126333778: small subunit 18S ribosomal RNA [K01979]
* 126333783: small subunit 18S ribosomal RNA [K01979]
* 126333784: small subunit 18S ribosomal RNA [K01979]
* 126333787: small subunit 18S ribosomal RNA [K01979]
* 126333794: small subunit 18S ribosomal RNA [K01979]
* 126333795: small subunit 18S ribosomal RNA [K01979]
* 126333799: small subunit 18S ribosomal RNA [K01979]
* 126333804: small subunit 18S ribosomal RNA [K01979]
* 126333805: small subunit 18S ribosomal RNA [K01979]
* 126333807: small subunit 18S ribosomal RNA [K01979]
* 126333808: small subunit 18S ribosomal RNA [K01979]
* 126333816: small subunit 18S ribosomal RNA [K01979]
* 126333817: small subunit 18S ribosomal RNA [K01979]
* 126333818: small subunit 18S ribosomal RNA [K01979]
* 126333835: small subunit 18S ribosomal RNA [K01979]
* 126333836: small subunit 18S ribosomal RNA [K01979]
* 126333837: small subunit 18S ribosomal RNA [K01979]
* 126333838: small subunit 18S ribosomal RNA [K01979]
* 126333839: small subunit 18S ribosomal RNA [K01979]
* 126333840: small subunit 18S ribosomal RNA [K01979]
* 126333841: small subunit 18S ribosomal RNA [K01979]
* 126333842: small subunit 18S ribosomal RNA [K01979]
* 126333844: small subunit 18S ribosomal RNA [K01979]
* 126333845: small subunit 18S ribosomal RNA [K01979]
* 126333846: small subunit 18S ribosomal RNA [K01979]
* 126333848: small subunit 18S ribosomal RNA [K01979]
* 126333849: small subunit 18S ribosomal RNA [K01979]
* 126333850: small subunit 18S ribosomal RNA [K01979]
* 126333851: small subunit 18S ribosomal RNA [K01979]
* 126333852: small subunit 18S ribosomal RNA [K01979]
* 126333853: small subunit 18S ribosomal RNA [K01979]
* 126333931: small subunit 18S ribosomal RNA [K01979]
* 126333932: small subunit 18S ribosomal RNA [K01979]
* 126333934: small subunit 18S ribosomal RNA [K01979]
* 126333964: small subunit 18S ribosomal RNA [K01979]
* 126333970: small subunit 18S ribosomal RNA [K01979]
* 126333971: small subunit 18S ribosomal RNA [K01979]
* 126333973: small subunit 18S ribosomal RNA [K01979]
* 126333979: small subunit 18S ribosomal RNA [K01979]
* 126333980: small subunit 18S ribosomal RNA [K01979]
* 126333984: small subunit 18S ribosomal RNA [K01979]
* 126333985: small subunit 18S ribosomal RNA [K01979]
* 126333992: small subunit 18S ribosomal RNA [K01979]
* 126333993: small subunit 18S ribosomal RNA [K01979]
* 126333995: small subunit 18S ribosomal RNA [K01979]
* 126333998: small subunit 18S ribosomal RNA [K01979]
* 126334001: small subunit 18S ribosomal RNA [K01979]
* 126334002: small subunit 18S ribosomal RNA [K01979]
* 126334003: small subunit 18S ribosomal RNA [K01979]
* 126334012: small subunit 18S ribosomal RNA [K01979]
* 126334015: small subunit 18S ribosomal RNA [K01979]
* 126334022: small subunit 18S ribosomal RNA [K01979]
* 126334023: small subunit 18S ribosomal RNA [K01979]
* 126334027: small subunit 18S ribosomal RNA [K01979]
* 126334028: small subunit 18S ribosomal RNA [K01979]
* 126334036: small subunit 18S ribosomal RNA [K01979]
* 126334037: small subunit 18S ribosomal RNA [K01979]
* 126334042: small subunit 18S ribosomal RNA [K01979]
* 126334047: small subunit 18S ribosomal RNA [K01979]
* 126334048: small subunit 18S ribosomal RNA [K01979]
* 126334051: small subunit 18S ribosomal RNA [K01979]
* 126334052: small subunit 18S ribosomal RNA [K01979]
* 126334053: small subunit 18S ribosomal RNA [K01979]
* 126334054: small subunit 18S ribosomal RNA [K01979]
* 126334124: small subunit 18S ribosomal RNA [K01979]
* 126334125: small subunit 18S ribosomal RNA [K01979]
* 126334128: small subunit 18S ribosomal RNA [K01979]
* 126334134: small subunit 18S ribosomal RNA [K01979]
* 126334135: small subunit 18S ribosomal RNA [K01979]
* 126334139: small subunit 18S ribosomal RNA [K01979]
* 126334140: small subunit 18S ribosomal RNA [K01979]
* 126334145: small subunit 18S ribosomal RNA [K01979]
* 126334146: small subunit 18S ribosomal RNA [K01979]
* 126334151: small subunit 18S ribosomal RNA [K01979]
* 126334152: small subunit 18S ribosomal RNA [K01979]
* 126334156: small subunit 18S ribosomal RNA [K01979]
* 126334157: small subunit 18S ribosomal RNA [K01979]
* 126334160: small subunit 18S ribosomal RNA [K01979]
* 126334165: small subunit 18S ribosomal RNA [K01979]
* 126334166: small subunit 18S ribosomal RNA [K01979]
* 126334173: small subunit 18S ribosomal RNA [K01979]
* 126334174: small subunit 18S ribosomal RNA [K01979]
* 126334180: small subunit 18S ribosomal RNA [K01979]
* 126334181: small subunit 18S ribosomal RNA [K01979]
* 126334249: small subunit 18S ribosomal RNA [K01979]
* 126334256: small subunit 18S ribosomal RNA [K01979]
* 126334257: small subunit 18S ribosomal RNA [K01979]
* 126334298: small subunit 18S ribosomal RNA [K01979]
* 126334301: small subunit 18S ribosomal RNA [K01979]
* 126334304: small subunit 18S ribosomal RNA [K01979]
* 126334311: small subunit 18S ribosomal RNA [K01979]
* 126334312: small subunit 18S ribosomal RNA [K01979]
* 126334315: small subunit 18S ribosomal RNA [K01979]
* 126334316: small subunit 18S ribosomal RNA [K01979]
* 126334319: small subunit 18S ribosomal RNA [K01979]
* 126334324: small subunit 18S ribosomal RNA [K01979]
* 126334325: small subunit 18S ribosomal RNA [K01979]
* 126334332: small subunit 18S ribosomal RNA [K01979]
* 126334333: small subunit 18S ribosomal RNA [K01979]
* 126334337: small subunit 18S ribosomal RNA [K01979]
* 126334338: small subunit 18S ribosomal RNA [K01979]
* 126334366: small subunit 18S ribosomal RNA [K01979]
* 126334367: small subunit 18S ribosomal RNA [K01979]
* 126334373: small subunit 18S ribosomal RNA [K01979]
* 126334374: small subunit 18S ribosomal RNA [K01979]
* 126334379: small subunit 18S ribosomal RNA [K01979]
* 126334380: small subunit 18S ribosomal RNA [K01979]
* 126334433: small subunit 18S ribosomal RNA [K01979]
* 126334434: small subunit 18S ribosomal RNA [K01979]
* 126334460: small subunit 18S ribosomal RNA [K01979]
* 126334463: small subunit 18S ribosomal RNA [K01979]
* 126357213: small subunit 18S ribosomal RNA [K01979]
* 126357214: small subunit 18S ribosomal RNA [K01979]
* 126357215: small subunit 18S ribosomal RNA [K01979]
* 126357216: small subunit 18S ribosomal RNA [K01979]
* 126357217: small subunit 18S ribosomal RNA [K01979]
* 126357219: small subunit 18S ribosomal RNA [K01979]
* 126357220: small subunit 18S ribosomal RNA [K01979]
* 126357221: small subunit 18S ribosomal RNA [K01979]
* 126357222: small subunit 18S ribosomal RNA [K01979]
* 126357223: small subunit 18S ribosomal RNA [K01979]
* 126357224: small subunit 18S ribosomal RNA [K01979]
* 126357225: small subunit 18S ribosomal RNA [K01979]
* 126357226: small subunit 18S ribosomal RNA [K01979]
* 126357227: small subunit 18S ribosomal RNA [K01979]
* 126357228: small subunit 18S ribosomal RNA [K01979]
* 126357230: small subunit 18S ribosomal RNA [K01979]
* 126357231: small subunit 18S ribosomal RNA [K01979]
* 126357232: small subunit 18S ribosomal RNA [K01979]
* 126357233: small subunit 18S ribosomal RNA [K01979]
* 126357234: small subunit 18S ribosomal RNA [K01979]
* 126357235: small subunit 18S ribosomal RNA [K01979]
* 126357236: small subunit 18S ribosomal RNA [K01979]
* 126357237: small subunit 18S ribosomal RNA [K01979]
* 126357238: small subunit 18S ribosomal RNA [K01979]
* 126357239: small subunit 18S ribosomal RNA [K01979]
* 126357241: small subunit 18S ribosomal RNA [K01979]
* 126357242: small subunit 18S ribosomal RNA [K01979]
* 126357244: small subunit 18S ribosomal RNA [K01979]
* 126357245: small subunit 18S ribosomal RNA [K01979]
* 126357246: small subunit 18S ribosomal RNA [K01979]
* 126357247: small subunit 18S ribosomal RNA [K01979]
* 126357248: small subunit 18S ribosomal RNA [K01979]
* 126279767: large subunit 28S/25S ribosomal RNA [K01982]
* 126300104: large subunit 28S/25S ribosomal RNA [K01982]
* 126300106: large subunit 28S/25S ribosomal RNA [K01982]
* 126300107: large subunit 28S/25S ribosomal RNA [K01982]
* 126300108: large subunit 28S/25S ribosomal RNA [K01982]
* 126300109: large subunit 28S/25S ribosomal RNA [K01982]
* 126300111: large subunit 28S/25S ribosomal RNA [K01982]
* 126300113: large subunit 28S/25S ribosomal RNA [K01982]
* 126300114: large subunit 28S/25S ribosomal RNA [K01982]
* 126300115: large subunit 28S/25S ribosomal RNA [K01982]
* 126300116: large subunit 28S/25S ribosomal RNA [K01982]
* 126300117: large subunit 28S/25S ribosomal RNA [K01982]
* 126300118: large subunit 28S/25S ribosomal RNA [K01982]
* 126300119: large subunit 28S/25S ribosomal RNA [K01982]
* 126300120: large subunit 28S/25S ribosomal RNA [K01982]
* 126300122: large subunit 28S/25S ribosomal RNA [K01982]
* 126300123: large subunit 28S/25S ribosomal RNA [K01982]
* 126301163: large subunit 28S/25S ribosomal RNA [K01982]
* 126301164: large subunit 28S/25S ribosomal RNA [K01982]
* 126301165: large subunit 28S/25S ribosomal RNA [K01982]
* 126301166: large subunit 28S/25S ribosomal RNA [K01982]
* 126301167: large subunit 28S/25S ribosomal RNA [K01982]
* 126301168: large subunit 28S/25S ribosomal RNA [K01982]
* 126301169: large subunit 28S/25S ribosomal RNA [K01982]
* 126301171: large subunit 28S/25S ribosomal RNA [K01982]
* 126301172: large subunit 28S/25S ribosomal RNA [K01982]
* 126301174: large subunit 28S/25S ribosomal RNA [K01982]
* 126301175: large subunit 28S/25S ribosomal RNA [K01982]
* 126301176: large subunit 28S/25S ribosomal RNA [K01982]
* 126301177: large subunit 28S/25S ribosomal RNA [K01982]
* 126301178: large subunit 28S/25S ribosomal RNA [K01982]
* 126301179: large subunit 28S/25S ribosomal RNA [K01982]
* 126301180: large subunit 28S/25S ribosomal RNA [K01982]
* 126301181: large subunit 28S/25S ribosomal RNA [K01982]
* 126301183: large subunit 28S/25S ribosomal RNA [K01982]
* 126301185: large subunit 28S/25S ribosomal RNA [K01982]
* 126301186: large subunit 28S/25S ribosomal RNA [K01982]
* 126301187: large subunit 28S/25S ribosomal RNA [K01982]
* 126304802: large subunit 28S/25S ribosomal RNA [K01982]
* 126304803: large subunit 28S/25S ribosomal RNA [K01982]
* 126304804: large subunit 28S/25S ribosomal RNA [K01982]
* 126304805: large subunit 28S/25S ribosomal RNA [K01982]
* 126304806: large subunit 28S/25S ribosomal RNA [K01982]
* 126304807: large subunit 28S/25S ribosomal RNA [K01982]
* 126304808: large subunit 28S/25S ribosomal RNA [K01982]
* 126304809: large subunit 28S/25S ribosomal RNA [K01982]
* 126304810: large subunit 28S/25S ribosomal RNA [K01982]
* 126304811: large subunit 28S/25S ribosomal RNA [K01982]
* 126304814: large subunit 28S/25S ribosomal RNA [K01982]
* 126304815: large subunit 28S/25S ribosomal RNA [K01982]
* 126304816: large subunit 28S/25S ribosomal RNA [K01982]
* 126304817: large subunit 28S/25S ribosomal RNA [K01982]
* 126304818: large subunit 28S/25S ribosomal RNA [K01982]
* 126304819: large subunit 28S/25S ribosomal RNA [K01982]
* 126304820: large subunit 28S/25S ribosomal RNA [K01982]
* 126304821: large subunit 28S/25S ribosomal RNA [K01982]
* 126304822: large subunit 28S/25S ribosomal RNA [K01982]
* 126304824: large subunit 28S/25S ribosomal RNA [K01982]
* 126304826: large subunit 28S/25S ribosomal RNA [K01982]
* 126304827: large subunit 28S/25S ribosomal RNA [K01982]
* 126304828: large subunit 28S/25S ribosomal RNA [K01982]
* 126304829: large subunit 28S/25S ribosomal RNA [K01982]
* 126304830: large subunit 28S/25S ribosomal RNA [K01982]
* 126304831: large subunit 28S/25S ribosomal RNA [K01982]
* 126304832: large subunit 28S/25S ribosomal RNA [K01982]
* 126304833: large subunit 28S/25S ribosomal RNA [K01982]
* 126304835: large subunit 28S/25S ribosomal RNA [K01982]
* 126304898: large subunit 28S/25S ribosomal RNA [K01982]
* 126304899: large subunit 28S/25S ribosomal RNA [K01982]
* 126304900: large subunit 28S/25S ribosomal RNA [K01982]
* 126304903: large subunit 28S/25S ribosomal RNA [K01982]
* 126304904: large subunit 28S/25S ribosomal RNA [K01982]
* 126305039: large subunit 28S/25S ribosomal RNA [K01982]
* 126305041: large subunit 28S/25S ribosomal RNA [K01982]
* 126305179: large subunit 28S/25S ribosomal RNA [K01982]
* 126305180: large subunit 28S/25S ribosomal RNA [K01982]
* 126305181: large subunit 28S/25S ribosomal RNA [K01982]
* 126305182: large subunit 28S/25S ribosomal RNA [K01982]
* 126305183: large subunit 28S/25S ribosomal RNA [K01982]
* 126305184: large subunit 28S/25S ribosomal RNA [K01982]
* 126305185: large subunit 28S/25S ribosomal RNA [K01982]
* 126305362: large subunit 28S/25S ribosomal RNA [K01982]
* 126305364: large subunit 28S/25S ribosomal RNA [K01982]
* 126305365: large subunit 28S/25S ribosomal RNA [K01982]
* 126305366: large subunit 28S/25S ribosomal RNA [K01982]
* 126305367: large subunit 28S/25S ribosomal RNA [K01982]
* 126305368: large subunit 28S/25S ribosomal RNA [K01982]
* 126305369: large subunit 28S/25S ribosomal RNA [K01982]
* 126305371: large subunit 28S/25S ribosomal RNA [K01982]
* 126305372: large subunit 28S/25S ribosomal RNA [K01982]
* 126305373: large subunit 28S/25S ribosomal RNA [K01982]
* 126305375: large subunit 28S/25S ribosomal RNA [K01982]
* 126305376: large subunit 28S/25S ribosomal RNA [K01982]
* 126305377: large subunit 28S/25S ribosomal RNA [K01982]
* 126305378: large subunit 28S/25S ribosomal RNA [K01982]
* 126305379: large subunit 28S/25S ribosomal RNA [K01982]
* 126305380: large subunit 28S/25S ribosomal RNA [K01982]
* 126305381: large subunit 28S/25S ribosomal RNA [K01982]
* 126305383: large subunit 28S/25S ribosomal RNA [K01982]
* 126305384: large subunit 28S/25S ribosomal RNA [K01982]
* 126305386: large subunit 28S/25S ribosomal RNA [K01982]
* 126305387: large subunit 28S/25S ribosomal RNA [K01982]
* 126305388: large subunit 28S/25S ribosomal RNA [K01982]
* 126305389: large subunit 28S/25S ribosomal RNA [K01982]
* 126305390: large subunit 28S/25S ribosomal RNA [K01982]
* 126305391: large subunit 28S/25S ribosomal RNA [K01982]
* 126305392: large subunit 28S/25S ribosomal RNA [K01982]
* 126305393: large subunit 28S/25S ribosomal RNA [K01982]
* 126305395: large subunit 28S/25S ribosomal RNA [K01982]
* 126305397: large subunit 28S/25S ribosomal RNA [K01982]
* 126305398: large subunit 28S/25S ribosomal RNA [K01982]
* 126305399: large subunit 28S/25S ribosomal RNA [K01982]
* 126305400: large subunit 28S/25S ribosomal RNA [K01982]
* 126305402: large subunit 28S/25S ribosomal RNA [K01982]
* 126305403: large subunit 28S/25S ribosomal RNA [K01982]
* 126305404: large subunit 28S/25S ribosomal RNA [K01982]
* 126305405: large subunit 28S/25S ribosomal RNA [K01982]
* 126305406: large subunit 28S/25S ribosomal RNA [K01982]
* 126305409: large subunit 28S/25S ribosomal RNA [K01982]
* 126305410: large subunit 28S/25S ribosomal RNA [K01982]
* 126305411: large subunit 28S/25S ribosomal RNA [K01982]
* 126305412: large subunit 28S/25S ribosomal RNA [K01982]
* 126305413: large subunit 28S/25S ribosomal RNA [K01982]
* 126305414: large subunit 28S/25S ribosomal RNA [K01982]
* 126305415: large subunit 28S/25S ribosomal RNA [K01982]
* 126305416: large subunit 28S/25S ribosomal RNA [K01982]
* 126305417: large subunit 28S/25S ribosomal RNA [K01982]
* 126305419: large subunit 28S/25S ribosomal RNA [K01982]
* 126305421: large subunit 28S/25S ribosomal RNA [K01982]
* 126305422: large subunit 28S/25S ribosomal RNA [K01982]
* 126305423: large subunit 28S/25S ribosomal RNA [K01982]
* 126305424: large subunit 28S/25S ribosomal RNA [K01982]
* 126305425: large subunit 28S/25S ribosomal RNA [K01982]
* 126305426: large subunit 28S/25S ribosomal RNA [K01982]
* 126305427: large subunit 28S/25S ribosomal RNA [K01982]
* 126305428: large subunit 28S/25S ribosomal RNA [K01982]
* 126305430: large subunit 28S/25S ribosomal RNA [K01982]
* 126307520: large subunit 28S/25S ribosomal RNA [K01982]
* 126307521: large subunit 28S/25S ribosomal RNA [K01982]
* 126307522: large subunit 28S/25S ribosomal RNA [K01982]
* 126307523: large subunit 28S/25S ribosomal RNA [K01982]
* 126307524: large subunit 28S/25S ribosomal RNA [K01982]
* 126307526: large subunit 28S/25S ribosomal RNA [K01982]
* 126307527: large subunit 28S/25S ribosomal RNA [K01982]
* 126307528: large subunit 28S/25S ribosomal RNA [K01982]
